MapMan bin: Carbohydrate metabolism > sucrose metabolism > regulation of sucrose/starch partitioning > bifunctional 6-phosphofructo-2-kinase and fructose-2,6-bisphosphatase
Species: Ostreococcus lucimarinus
Database: MapMan bin assignment (Mercator4 X4, Ensembl Plants 39)
Identifier: 3.1.5.1
Parent bin: Carbohydrate metabolism > sucrose metabolism > regulation of sucrose/starch partitioning

Genes assigned to this bin (2):
- OSTLU_3092 (predicted protein)
- OSTLU_40330 (predicted protein)
